A KEGG organism pathway
Organism: Steroidobacter denitrificans (Prokaryotes > Bacteria > other Gammaproteobacteria > Steroidobacter)
Projected from a reference pathway through KEGG orthologs, so not all of it need apply to this organism.

Reaction sequence 1:
1. Chorismate <=> 4-Hydroxybenzoate. 4-Hydroxybenzoate + Pyruvate <=> Chorismate (R01302, EC 4.1.3.40). Catalysed by chorismate lyase / 3-hydroxybenzoate synthase: ACG33_00610.
2. 4-Hydroxybenzoate + all-trans-Polyprenyl diphosphate => 4-Hydroxy-3-polyprenylbenzoate. all-trans-Polyprenyl diphosphate + 4-Hydroxybenzoate <=> 4-Hydroxy-3-polyprenylbenzoate + Diphosphate (R05000, EC 2.5.1.39). Catalysed by 4-hydroxybenzoate polyprenyltransferase: ubiA (ACG33_15300).
3. 4-Hydroxy-3-polyprenylbenzoate => 2-Polyprenylphenol. 2-Polyprenylphenol + CO2 <=> 4-Hydroxy-3-polyprenylbenzoate (R04985, EC 4.1.1.98). Catalysed by 4-hydroxy-3-polyprenylbenzoate decarboxylase: ACG33_10855; flavin prenyltransferase: ACG33_11385.
4. 2-Polyprenylphenol => 2-Polyprenyl-6-hydroxyphenol. 2-Polyprenylphenol + NADPH + H+ + Oxygen <=> 2-Polyprenyl-6-hydroxyphenol + NADP+ + H2O (R08768, EC 1.14.13.240). Catalysed by 2-polyprenylphenol 6-hydroxylase: ACG33_06125.
5. 2-Polyprenyl-6-hydroxyphenol => 2-Polyprenyl-6-methoxyphenol. 2-Polyprenyl-6-hydroxyphenol + S-Adenosyl-L-methionine <=> 2-Polyprenyl-6-methoxyphenol + S-Adenosyl-L-homocysteine (R08769, EC 2.1.1.222). Catalysed by 2-polyprenyl-6-hydroxyphenyl methylase / 3-demethylubiquinone-9 3-methyltransferase: ACG33_07075.
6. 2-Polyprenyl-6-methoxyphenol => 2-Methoxy-6-all-trans-polyprenyl-1,4-benzoquinol. 2-Polyprenyl-6-methoxyphenol + Oxygen <=> 2-Methoxy-6-all-trans-polyprenyl-1,4-benzoquinol + H2O (R12658, EC 1.14.13.-). Catalysed by 2-octaprenyl-6-methoxyphenol hydroxylase: ACG33_06120.
7. 2-Methoxy-6-all-trans-polyprenyl-1,4-benzoquinol => 5-Methoxy-2-methyl-3-(all-trans-polyprenyl)benzene-1,4-diol. S-Adenosyl-L-methionine + 2-Methoxy-6-all-trans-polyprenyl-1,4-benzoquinol <=> S-Adenosyl-L-homocysteine + 5-Methoxy-2-methyl-3-(all-trans-polyprenyl)benzene-1,4-diol (R09737, EC 2.1.1.201). Catalysed by demethylmenaquinone methyltransferase / 2-methoxy-6-polyprenyl-1,4-benzoquinol methylase: ubiE (ACG33_14825).
8. 5-Methoxy-2-methyl-3-(all-trans-polyprenyl)benzene-1,4-diol => 3-Demethylubiquinol. 5-Methoxy-2-methyl-3-(all-trans-polyprenyl)benzene-1,4-diol + Reduced acceptor + Oxygen <=> 3-Demethylubiquinol + Acceptor + H2O (R12067, EC 1.14.99.60). Catalysed by 3-demethoxyubiquinol 3-hydroxylase: ACG33_06015.
9. 3-Demethylubiquinol => Ubiquinol. S-Adenosyl-L-methionine + 3-Demethylubiquinol <=> S-Adenosyl-L-homocysteine + Ubiquinol (R12657, EC 2.1.1.64). Catalysed by 2-polyprenyl-6-hydroxyphenyl methylase / 3-demethylubiquinone-9 3-methyltransferase: ACG33_07075.

Reaction sequence 2:
1. Chorismate <=> 4-Hydroxybenzoate. Reaction R01302 (ACG33_00610), as in step 1 of reaction sequence 1.
2. 4-Hydroxybenzoate + all-trans-Polyprenyl diphosphate => 4-Hydroxy-3-polyprenylbenzoate. Reaction R05000 (ubiA), as in step 2 of reaction sequence 1.
3. 4-Hydroxy-3-polyprenylbenzoate => 2-Polyprenylphenol. Reaction R04985 (ACG33_10855, ACG33_11385), as in step 3 of reaction sequence 1.
4. 2-Polyprenylphenol => 2-Polyprenyl-6-hydroxyphenol. 2-Polyprenylphenol + Prephenate + Acceptor <=> 2-Polyprenyl-6-hydroxyphenol + Phenylpyruvate + CO2 + Reduced acceptor (R13439, EC 1.97.1.15). Catalysed by 2-(all-trans-polyprenyl)phenol 6-hydroxylase (prephenate) UbiU: ACG33_10840; 2-(all-trans-polyprenyl)phenol 6-hydroxylase (prephenate) UbiV: ACG33_10845.
5. 2-Polyprenyl-6-hydroxyphenol => 2-Polyprenyl-6-methoxyphenol. Reaction R08769 (ACG33_07075), as in step 5 of reaction sequence 1.
6. 2-Polyprenyl-6-methoxyphenol => 2-Methoxy-6-all-trans-polyprenyl-1,4-benzoquinol. 2-Polyprenyl-6-methoxyphenol + Prephenate + Acceptor <=> 2-Methoxy-6-all-trans-polyprenyl-1,4-benzoquinol + Phenylpyruvate + CO2 + Reduced acceptor (R13440, EC 1.97.1.15). Catalysed by 2-(all-trans-polyprenyl)phenol 6-hydroxylase (prephenate) UbiU: ACG33_10840; 2-(all-trans-polyprenyl)phenol 6-hydroxylase (prephenate) UbiV: ACG33_10845.
7. 2-Methoxy-6-all-trans-polyprenyl-1,4-benzoquinol => 5-Methoxy-2-methyl-3-(all-trans-polyprenyl)benzene-1,4-diol. Reaction R09737 (ubiE), as in step 7 of reaction sequence 1.
8. 5-Methoxy-2-methyl-3-(all-trans-polyprenyl)benzene-1,4-diol => 3-Demethylubiquinol. 5-Methoxy-2-methyl-3-(all-trans-polyprenyl)benzene-1,4-diol + Prephenate + Acceptor <=> 3-Demethylubiquinol + Phenylpyruvate + CO2 + Reduced acceptor (R13441, EC 1.97.1.15). Catalysed by 2-(all-trans-polyprenyl)phenol 6-hydroxylase (prephenate) UbiU: ACG33_10840; 2-(all-trans-polyprenyl)phenol 6-hydroxylase (prephenate) UbiV: ACG33_10845.
9. 3-Demethylubiquinol => Ubiquinol. Reaction R12657 (ACG33_07075), as in step 9 of reaction sequence 1.

Further reactions:
2-Succinylbenzoyl-CoA <=> 1,4-Dihydroxy-2-naphthoyl-CoA. 2-Succinylbenzoyl-CoA <=> 1,4-Dihydroxy-2-naphthoyl-CoA + H2O (R07263, EC 4.1.3.36). Catalysed by naphthoate synthase: ACG33_00440, ACG33_11765.
1,4-Dihydroxy-2-naphthoyl-CoA => 1,4-Dihydroxy-2-naphthoate. 1,4-Dihydroxy-2-naphthoyl-CoA + H2O <=> 1,4-Dihydroxy-2-naphthoate + CoA (R07262, EC 3.1.2.28). Catalysed by 1,4-dihydroxy-2-naphthoyl-CoA hydrolase: ACG33_14170.
Demethylmenaquinol => Menaquinol. Demethylmenaquinol + S-Adenosyl-L-methionine <=> Menaquinol + S-Adenosyl-L-homocysteine (R09736, EC 2.1.1.163). Catalysed by demethylmenaquinone methyltransferase / 2-methoxy-6-polyprenyl-1,4-benzoquinol methylase: ubiE.
Phylloquinone => Phylloquinol. Phylloquinone + NADH + H+ <=> Phylloquinol + NAD+ (R03816, EC 1.6.5.2). Catalysed by NAD(P)H dehydrogenase (quinone): ACG33_04160.
Links 2-Polyprenyl-3-methyl-6-methoxy-1,4-benzoquinone and 2-Polyprenyl-3-methyl-5-hydroxy-6-methoxy-1,4-benzoquinone. 2-Polyprenyl-3-methyl-6-methoxy-1,4-benzoquinone + Reduced acceptor + Oxygen <=> 2-Polyprenyl-3-methyl-5-hydroxy-6-methoxy-1,4-benzoquinone + Acceptor + H2O (R08775, EC 1.14.13.-). Catalysed by 3-demethoxyubiquinol 3-hydroxylase: ACG33_06015.
Menaquinone => Menaquinol. Menaquinone + H+ + NADH <=> Menaquinol + NAD+ (R02964, EC 1.6.5.2). Catalysed by NAD(P)H dehydrogenase (quinone): ACG33_04160.
2-Polyprenyl-6-methoxyphenol + Oxygen <=> 2-Polyprenyl-6-methoxy-1,4-benzoquinone + H2O (R08773, EC 1.14.13.-). Catalysed by 2-octaprenyl-6-methoxyphenol hydroxylase: ACG33_06120.
2-Polyprenyl-6-methoxy-1,4-benzoquinone + S-Adenosyl-L-methionine <=> 2-Polyprenyl-3-methyl-6-methoxy-1,4-benzoquinone + S-Adenosyl-L-homocysteine (R08774). Catalysed by demethylmenaquinone methyltransferase / 2-methoxy-6-polyprenyl-1,4-benzoquinol methylase: ubiE.

The pathway described above: Ubiquinone and other terpenoid-quinone biosynthesis - Steroidobacter denitrificans
KEGG pathway sdf00130
Class: Metabolism > Metabolism of cofactors and vitamins

Modules complete in this genome:
Ubiquinone biosynthesis, prokaryotes, chorismate (+ polyprenyl-PP) => ubiquinol (M00117)
